Pathway: Methane metabolism - Streptomyces bathyalis
KEGG pathway sbat00680
Organism: Streptomyces bathyalis (Prokaryotes > Bacteria > Actinomycetota > Streptomyces)
Projected from a reference pathway through KEGG orthologs, so not all of it need apply to this organism.
Class: Metabolism > Energy metabolism

Serine biosynthesis, glycerate-3P => serine (module M00020, complete in this genome)
(1) 3-Phospho-D-glycerate => 3-Phosphonooxypyruvate. 3-Phospho-D-glycerate + NAD+ <=> 3-Phosphonooxypyruvate + NADH + H+ (R01513, EC 1.1.1.95). Catalysed by D-3-phosphoglycerate dehydrogenase / 2-oxoglutarate reductase: G4Z16_08305.
(2) 3-Phosphonooxypyruvate => O-Phospho-L-serine. O-Phospho-L-serine + 2-Oxoglutarate <=> 3-Phosphonooxypyruvate + L-Glutamate (R04173, EC 2.6.1.52). Catalysed by phosphoserine aminotransferase: G4Z16_19485.
(3) O-Phospho-L-serine => L-Serine. O-Phospho-L-serine + H2O <=> L-Serine + Orthophosphate (R00582, EC 3.1.3.3). Catalysed by phosphoserine phosphatase: G4Z16_15930, serB (G4Z16_27475).

F420 biosynthesis, archaea (module M00378, partly present)
(1) 5-Amino-6-(1-D-ribitylamino)uracil => 5-Amino-5-(4-hydroxybenzyl)-6-(D-ribitylimino)-5,6-dihydrouracil. 5-Amino-6-(1-D-ribitylamino)uracil + L-Tyrosine + S-Adenosyl-L-methionine <=> 5-Amino-5-(4-hydroxybenzyl)-6-(D-ribitylimino)-5,6-dihydrouracil + Iminoglycine + L-Methionine + 5'-Deoxyadenosine (R12161, EC 2.5.1.147). Catalysed by FO synthase: G4Z16_19750.
(2) 5-Amino-5-(4-hydroxybenzyl)-6-(D-ribitylimino)-5,6-dihydrouracil => 7,8-Didemethyl-8-hydroxy-5-deazariboflavin. 5-Amino-5-(4-hydroxybenzyl)-6-(D-ribitylimino)-5,6-dihydrouracil + S-Adenosyl-L-methionine <=> 7,8-Didemethyl-8-hydroxy-5-deazariboflavin + Ammonia + L-Methionine + 5'-Deoxyadenosine (R12162, EC 4.3.1.32). Catalysed by FO synthase: G4Z16_19750.
(3) New starting compound: (2S)-2-Phospholactate => (2S)-Lactyl-2-diphospho-5'-guanosine. (2S)-2-Phospholactate + GTP <=> (2S)-Lactyl-2-diphospho-5'-guanosine + Diphosphate (R09397, EC 2.7.7.68). Catalysed by 2-phospho-L-lactate/phosphoenolpyruvate guanylyltransferase: cofC (G4Z16_08105).
(4) (2S)-Lactyl-2-diphospho-5'-guanosine + 7,8-Didemethyl-8-hydroxy-5-deazariboflavin => Coenzyme F420-0. 7,8-Didemethyl-8-hydroxy-5-deazariboflavin + (2S)-Lactyl-2-diphospho-5'-guanosine <=> Coenzyme F420-0 + GMP (R09398, EC 2.7.8.28). Catalysed by LPPG:FO 2-phospho-L-lactate transferase: G4Z16_21470.
(5) Coenzyme F420-0 => Coenzyme F420-1. Coenzyme F420-0 + GTP + L-Glutamate <=> Coenzyme F420-1 + GDP + Orthophosphate (R09399, EC 6.3.2.31). Catalysed by dehydro coenzyme F420 reductase / coenzyme F420-0:L-glutamate ligase / coenzyme F420-1:gamma-L-glutamate ligase: G4Z16_21465.
(6) Coenzyme F420-1 => Coenzyme F420. Coenzyme F420-1 + GTP + L-Glutamate <=> Coenzyme F420 + GDP + Orthophosphate (R09400, EC 6.3.2.34). Catalysed by dehydro coenzyme F420 reductase / coenzyme F420-0:L-glutamate ligase / coenzyme F420-1:gamma-L-glutamate ligase: G4Z16_21465.

Formaldehyde assimilation, serine pathway (module M00346, partly present)
(1) Glycine => L-Serine. 5,10-Methylenetetrahydrofolate + Glycine + H2O <=> Tetrahydrofolate + L-Serine (R00945, EC 2.1.2.1). Catalysed by glycine hydroxymethyltransferase: G4Z16_08640.
(2) L-Serine => Hydroxypyruvate. L-Serine + Glyoxylate <=> Hydroxypyruvate + Glycine (R00588, EC 2.6.1.45). Catalysed by alanine-glyoxylate transaminase / serine-glyoxylate transaminase / serine-pyruvate transaminase: G4Z16_29585.
(3) Hydroxypyruvate => D-Glycerate. Reaction R01388. No gene is listed for this step.
(4) D-Glycerate => 2-Phospho-D-glycerate. Reaction R08572. No gene is listed for this step.
(5) 2-Phospho-D-glycerate <=> Phosphoenolpyruvate. 2-Phospho-D-glycerate <=> Phosphoenolpyruvate + H2O (R00658, EC 4.2.1.11). Catalysed by enolase 1/2/3: eno (G4Z16_21065).
(6) Phosphoenolpyruvate => Oxaloacetate. Orthophosphate + Oxaloacetate <=> H2O + Phosphoenolpyruvate + CO2 (R00345, EC 4.1.1.31). Catalysed by phosphoenolpyruvate carboxylase: ppc (G4Z16_20930).
(7) Oxaloacetate => (S)-Malate. (S)-Malate + NAD+ <=> Oxaloacetate + NADH + H+ (R00342, EC 1.1.1.37). Catalysed by malate dehydrogenase: G4Z16_11550.
(8) (S)-Malate => L-Malyl-CoA. Reaction R01256. No gene is listed for this step.
(9) L-Malyl-CoA => Glyoxylate. Reaction R00473. No gene is listed for this step.
(10) Glyoxylate => Glycine. Reaction R00588 (G4Z16_29585), as in step 2 of module M00346.

Formaldehyde assimilation, ribulose monophosphate pathway (module M00345, partly present)
(1) D-Ribulose 5-phosphate + Formaldehyde => D-arabino-Hex-3-ulose 6-phosphate. Reaction R05338. No gene is listed for this step.
(2) D-arabino-Hex-3-ulose 6-phosphate => D-Fructose 6-phosphate. Reaction R05339. No gene is listed for this step.
(3) D-Fructose 6-phosphate => D-Fructose 1,6-bisphosphate. ATP + D-Fructose 6-phosphate <=> ADP + D-Fructose 1,6-bisphosphate (R00756, EC 2.7.1.11). Catalysed by ATP-dependent phosphofructokinase / diphosphate-dependent phosphofructokinase: G4Z16_08810, G4Z16_26050.
(4) D-Fructose 1,6-bisphosphate <=> D-Glyceraldehyde 3-phosphate. D-Fructose 1,6-bisphosphate <=> Glycerone phosphate + D-Glyceraldehyde 3-phosphate (R01068, EC 4.1.2.13). Catalysed by fructose-bisphosphate aldolase, class II: G4Z16_03690, fbaA (G4Z16_17520).

Further reactions
* 5,10-Methylenetetrahydromethanopterin => 5-Methyl-5,6,7,8-tetrahydromethanopterin. 5,10-Methylenetetrahydromethanopterin + Reduced coenzyme F420 <=> 5-Methyl-5,6,7,8-tetrahydromethanopterin + Coenzyme F420 (R04464, EC 1.5.98.2). Catalysed by 5,10-methylenetetrahydromethanopterin reductase: G4Z16_14350.
* Acetate <=> Acetyl phosphate. ATP + Acetate <=> ADP + Acetyl phosphate (R00315, EC 2.7.2.1). Catalysed by acetate kinase: G4Z16_08820.
* Acetyl phosphate <=> Acetyl-CoA. Acetyl-CoA + Orthophosphate <=> CoA + Acetyl phosphate (R00230, EC 2.3.1.8). Catalysed by phosphate acetyltransferase: pta (G4Z16_08815).
* Acetate <=> Acetyl-CoA. ATP + Acetate + CoA <=> AMP + Diphosphate + Acetyl-CoA (R00235, EC 6.2.1.1). Catalysed by acetyl-CoA synthetase: G4Z16_05290, acs (G4Z16_14015), G4Z16_25425.
* (2R)-3-Sulfolactate => 3-Sulfopyruvate. (2R)-3-Sulfolactate + NAD+ <=> 3-Sulfopyruvate + NADH + H+ (R07136, EC 1.1.1.37). Catalysed by malate dehydrogenase: G4Z16_11550.
* D-Fructose 1,6-bisphosphate => D-Fructose 6-phosphate. D-Fructose 1,6-bisphosphate + H2O <=> D-Fructose 6-phosphate + Orthophosphate (R00762, EC 3.1.3.11). Catalysed by fructose-1,6-bisphosphatase II: glpX (G4Z16_10620).
* L-Serine => 5,10-Methylenetetrahydromethanopterin. L-Serine + 5,6,7,8-Tetrahydromethanopterin <=> 5,10-Methylenetetrahydromethanopterin + Glycine + H2O (R09099, EC 2.1.2.1). Catalysed by glycine hydroxymethyltransferase: G4Z16_08640.
* 2-Phospho-D-glycerate <=> 3-Phospho-D-glycerate (R01518, EC 5.4.2.11). Catalysed by 2,3-bisphosphoglycerate-dependent phosphoglycerate mutase: G4Z16_18710.
* Phosphoenolpyruvate => Enolpyruvoyl-2-diphospho-5'-guanosine. Phosphoenolpyruvate + GTP <=> Enolpyruvoyl-2-diphospho-5'-guanosine + Diphosphate (R12646, EC 2.7.7.105). Catalysed by 2-phospho-L-lactate/phosphoenolpyruvate guanylyltransferase: cofC.
* Enolpyruvoyl-2-diphospho-5'-guanosine + 7,8-Didemethyl-8-hydroxy-5-deazariboflavin => Dehydro coenzyme F420-0. Enolpyruvoyl-2-diphospho-5'-guanosine + 7,8-Didemethyl-8-hydroxy-5-deazariboflavin <=> GMP + Dehydro coenzyme F420-0 (R12648, EC 2.7.8.28). Catalysed by LPPG:FO 2-phospho-L-lactate transferase: G4Z16_21470.
* Dehydro coenzyme F420-0 => Coenzyme F420-0. Coenzyme F420-0 + FMN <=> Dehydro coenzyme F420-0 + Reduced FMN (R12720, EC 1.3.8.17). Catalysed by dehydro coenzyme F420 reductase / coenzyme F420-0:L-glutamate ligase / coenzyme F420-1:gamma-L-glutamate ligase: G4Z16_21465.
* Formate => CO2. Formate + NAD+ <=> H+ + CO2 + NADH (R00519, EC 1.17.1.9). Catalysed by formate dehydrogenase major subunit: fdhF (G4Z16_04360), G4Z16_08990; formate dehydrogenase iron-sulfur subunit: G4Z16_08995; formate dehydrogenase subunit gamma: G4Z16_24810; formate dehydrogenase beta subunit: G4Z16_04365.
* Formaldehyde => Formate. Formaldehyde + NAD+ + H2O <=> Formate + NADH + H+ (R00604, EC 1.2.1.46). Catalysed by glutathione-independent formaldehyde dehydrogenase: fdhA (G4Z16_14600).
* S-(Hydroxymethyl)glutathione => S-Formylglutathione. S-(Hydroxymethyl)glutathione + NAD+ <=> S-Formylglutathione + NADH + H+ (R06983, EC 1.1.1.284). Catalysed by S-(hydroxymethyl)glutathione dehydrogenase / alcohol dehydrogenase: G4Z16_27935.

Modules complete in this genome
* Serine biosynthesis, glycerate-3P => serine (M00020)
